AGORA2 Lachnospiraceae nov ERR1022353: Propanoate metabolism
Organism: Lachnospiraceae nov ERR1022353
6 reactions and 21 genes.
Reactions are grouped by the subsystem they have in other AGORA2 strains.

reaction | equation | compartment | EC | gene rule | PMID
AACOAT: Acetoacetyl Coenzyme A:Acetate Coa-Transferase | Acetoacetate + ATP + CoA => Acetoacetyl-CoA + AMP + Diphosphate | cytoplasm | 6.2.1.16 | (ERR1022353.contigs.RAST.CDS.2152 or ERR1022353.contigs.RAST.CDS.1705 or ERR1022353.contigs.RAST.CDS.1560 or ERR1022353.contigs.RAST.CDS.1362 or ERR1022353.contigs.RAST.CDS.5039 or ERR1022353.contigs.RAST.CDS.4399) and unknown gene | -
MCITL2: methylisocitrate lyase | (2S,3R)-3-hydroxybutane-1,2,3-tricarboxylate <=> Pyruvate + Succinate | cytoplasm | 4.1.3.30 | ERR1022353.contigs.RAST.CDS.2242 or ERR1022353.contigs.RAST.CDS.2243 | -
OBTFL: 2-Oxobutanoate formate lyase | 2-Oxobutanoate + CoA => Formate + Propanoyl-CoA | cytoplasm | 2.3.1.54 | ERR1022353.contigs.RAST.CDS.573 or ERR1022353.contigs.RAST.CDS.5872 or ERR1022353.contigs.RAST.CDS.4653 or ERR1022353.contigs.RAST.CDS.3739 or ERR1022353.contigs.RAST.CDS.4652 or ERR1022353.contigs.RAST.CDS.5625 or ERR1022353.contigs.RAST.CDS.5767 | -
PTA2: Phosphate acetyltransferase | phosphate + Propanoyl-CoA => CoA + Propanoyl phosphate | cytoplasm | 2.3.1.8 | ERR1022353.contigs.RAST.CDS.4025 or ERR1022353.contigs.RAST.CDS.2533 | -
PPAKr: Propionate kinase | ADP + Propanoyl phosphate <=> ATP + Propionate | cytoplasm | 2.7.2.1 | ERR1022353.contigs.RAST.CDS.4024 or ERR1022353.contigs.RAST.CDS.3729 or ERR1022353.contigs.RAST.CDS.2316 | -
ACCOAL: Acetate Coenzyme A Ligase (ADP-Forming) | ATP + CoA + Propionate => ADP + phosphate + Propanoyl-CoA | cytoplasm | 6.2.1.13 | unknown gene and ERR1022353.contigs.RAST.CDS.1807 | -